Oxidative phosphorylation in Isoptericola variabilis 225

Class: Energy metabolism. Proteins placed by automatic annotation (unreviewed entries).

Member: cytochrome-c oxidase (EC 7.1.1.9). Genes: Isova_1829 (F6FWK1)
  4 Fe(II)-[cytochrome c] + O2 + 8 H(+)(in) = 4 Fe(III)-[cytochrome c] + 2 H2O + 4 H(+)(out) [RHEA:11436]
